Pathway: Carbon fixation in photosynthetic organisms - Candidatus Liberibacter africanus
KEGG pathway lau00710
Organism: Candidatus Liberibacter africanus (Prokaryotes > Bacteria > Alphaproteobacteria > Liberibacter)
Genes are placed on KEGG's reference pathway by orthology. The organism may not use every step.
Class: Metabolism > Energy metabolism

Reductive pentose phosphate cycle (Calvin cycle) (module M00165, partly present)
1) CO2 + D-Ribulose 1,5-bisphosphate => 3-Phospho-D-glycerate. Reaction R00024. No gene is listed for this step.
2) 3-Phospho-D-glycerate => 3-Phospho-D-glyceroyl phosphate. ATP + 3-Phospho-D-glycerate <=> ADP + 3-Phospho-D-glyceroyl phosphate (R01512, EC 2.7.2.3). Catalysed by phosphoglycerate kinase: G293_03170.
3) 3-Phospho-D-glyceroyl phosphate => D-Glyceraldehyde 3-phosphate. D-Glyceraldehyde 3-phosphate + Orthophosphate + NAD+ <=> 3-Phospho-D-glyceroyl phosphate + NADH + H+ (R01061, EC 1.2.1.12). Catalysed by glyceraldehyde 3-phosphate dehydrogenase (phosphorylating): G293_03165.
4) D-Glyceraldehyde 3-phosphate <=> Glycerone phosphate (R01015, EC 5.3.1.1). Catalysed by triosephosphate isomerase (TIM): G293_00370.
5) D-Glyceraldehyde 3-phosphate + Glycerone phosphate => D-Fructose 1,6-bisphosphate. D-Fructose 1,6-bisphosphate <=> Glycerone phosphate + D-Glyceraldehyde 3-phosphate (R01068, EC 4.1.2.13). Catalysed by fructose-bisphosphate aldolase, class I: G293_03175.
6) D-Fructose 1,6-bisphosphate => D-Fructose 6-phosphate. Reaction R00762. No gene is listed for this step.
7) D-Fructose 6-phosphate + D-Glyceraldehyde 3-phosphate <=> D-Erythrose 4-phosphate + D-Xylulose 5-phosphate (R01067, EC 2.2.1.1). Catalysed by transketolase: G293_03160.
8) D-Erythrose 4-phosphate + Glycerone phosphate => Sedoheptulose 1,7-bisphosphate. Sedoheptulose 1,7-bisphosphate <=> Glycerone phosphate + D-Erythrose 4-phosphate (R01829, EC 4.1.2.13). Catalysed by fructose-bisphosphate aldolase, class I: G293_03175.
9) From the product of step 7: D-Erythrose 4-phosphate + D-Fructose 6-phosphate => Sedoheptulose 7-phosphate + D-Glyceraldehyde 3-phosphate. Reaction R08575. No gene is listed for this step.
10) From the product of step 8: Sedoheptulose 1,7-bisphosphate => Sedoheptulose 7-phosphate. Reaction R01845. No gene is listed for this step.
11) Sedoheptulose 7-phosphate + D-Glyceraldehyde 3-phosphate <=> D-Ribose 5-phosphate + D-Xylulose 5-phosphate (R01641, EC 2.2.1.1). Catalysed by transketolase: G293_03160.
12) D-Ribose 5-phosphate => D-Ribulose 5-phosphate. Reaction R01056. No gene is listed for this step.
13) From the product of step 11: D-Xylulose 5-phosphate => D-Ribulose 5-phosphate. D-Ribulose 5-phosphate <=> D-Xylulose 5-phosphate (R01529, EC 5.1.3.1). Catalysed by ribulose-phosphate 3-epimerase: G293_04650.
14) D-Ribulose 5-phosphate => D-Ribulose 1,5-bisphosphate. Reaction R01523. No gene is listed for this step.

Further reactions
  Oxaloacetate => (S)-Malate. (S)-Malate + NAD+ <=> Oxaloacetate + NADH + H+ (R00342, EC 1.1.1.37). Catalysed by malate dehydrogenase: G293_04755.
  Oxaloacetate => Phosphoenolpyruvate. ATP + Oxaloacetate <=> ADP + Phosphoenolpyruvate + CO2 (R00341, EC 4.1.1.49). Catalysed by phosphoenolpyruvate carboxykinase (ATP): G293_02670.
  (S)-Malate <=> Pyruvate + CO2. (S)-Malate + NADP+ <=> Pyruvate + CO2 + NADPH + H+ (R00216, EC 1.1.1.40). Catalysed by malate dehydrogenase (oxaloacetate-decarboxylating)(NADP+): G293_04160.

Other genes on the map
  G293_04785: ribose-5-phosphate isomerase
